# Cysteine and methionine metabolism - Clostridium sp. AWRP
KEGG pathway clos00270
Organism: Clostridium sp. AWRP (Prokaryotes > Bacteria > Clostridia > Clostridium)
Genes are placed on KEGG's reference pathway by orthology. The organism may not use every step.
Class: Metabolism > Amino acid metabolism

[Cysteine biosynthesis, serine => cysteine (module M00021, complete in this genome)]
1) L-Serine <=> O-Acetyl-L-serine. L-Serine + Acetyl-CoA <=> O-Acetyl-L-serine + CoA (R00586, EC 2.3.1.30). Catalysed by serine O-acetyltransferase: cysE (DMR38_19595).
2) O-Acetyl-L-serine + Hydrogen sulfide => L-Cysteine. O-Acetyl-L-serine + Hydrogen sulfide <=> L-Cysteine + Acetate (R00897, EC 2.5.1.47). Catalysed by cysteine synthase: cysK (DMR38_19600), DMR38_03945.

[Methionine biosynthesis, aspartate => homoserine => methionine (module M00017, partly present)]
1) L-Aspartate => 4-Phospho-L-aspartate. ATP + L-Aspartate <=> ADP + 4-Phospho-L-aspartate (R00480, EC 2.7.2.4). Catalysed by aspartate kinase: DMR38_16460, DMR38_19125.
2) 4-Phospho-L-aspartate => L-Aspartate 4-semialdehyde. L-Aspartate 4-semialdehyde + Orthophosphate + NADP+ <=> 4-Phospho-L-aspartate + NADPH + H+ (R02291, EC 1.2.1.11). Catalysed by aspartate-semialdehyde dehydrogenase: DMR38_17305.
3) L-Aspartate 4-semialdehyde <=> L-Homoserine. L-Homoserine + NAD+ <=> L-Aspartate 4-semialdehyde + NADH + H+ (R01773, EC 1.1.1.3). Catalysed by homoserine dehydrogenase: DMR38_03415, DMR38_04665. Alternatively: L-Homoserine + NADP+ <=> L-Aspartate 4-semialdehyde + NADPH + H+ (R01775, EC 1.1.1.3). Catalysed by homoserine dehydrogenase: DMR38_03415, DMR38_04665.
4) L-Homoserine <=> O-Succinyl-L-homoserine. Succinyl-CoA + L-Homoserine <=> CoA + O-Succinyl-L-homoserine (R01777, EC 2.3.1.46). Catalysed by homoserine O-succinyltransferase/O-acetyltransferase: metA (DMR38_12485).
5) O-Succinyl-L-homoserine => L-Cystathionine. Reaction R03260. No gene is listed for this step.
6) From the product of step 3: L-Homoserine => O-Phospho-L-homoserine. ATP + L-Homoserine <=> ADP + O-Phospho-L-homoserine (R01771, EC 2.7.1.39). Catalysed by homoserine kinase: DMR38_03420.
7) O-Phospho-L-homoserine => L-Cystathionine. Reaction R13363. No gene is listed for this step.
8) L-Cystathionine => L-Homocysteine. Reaction R01286. No gene is listed for this step.
9) L-Homocysteine => L-Methionine. 5-Methyltetrahydrofolate + L-Homocysteine <=> Tetrahydrofolate + L-Methionine (R00946, EC 2.1.1.13). Catalysed by 5-methyltetrahydrofolate--homocysteine methyltransferase: DMR38_03165, DMR38_10525. Alternatively: 5-Methyltetrahydropteroyltri-L-glutamate + L-Homocysteine <=> Tetrahydropteroyltri-L-glutamate + L-Methionine (R04405, EC 2.1.1.14). Catalysed by 5-methyltetrahydropteroyltriglutamate--homocysteine methyltransferase: metE (DMR38_11635).

[Methionine salvage pathway (module M00034, partly present)]
1) L-Methionine => S-Adenosyl-L-methionine. Orthophosphate + Diphosphate + S-Adenosyl-L-methionine <=> ATP + L-Methionine + H2O (R00177, EC 2.5.1.6). Catalysed by S-adenosylmethionine synthetase: DMR38_01180.
2) S-Adenosyl-L-methionine => S-Adenosylmethioninamine. S-Adenosyl-L-methionine + H+ <=> S-Adenosylmethioninamine + CO2 (R00178, EC 4.1.1.50). Catalysed by S-adenosylmethionine decarboxylase: DMR38_10935.
3) S-Adenosylmethioninamine => 5'-Methylthioadenosine. S-Adenosylmethioninamine + Putrescine <=> 5'-Methylthioadenosine + Spermidine (R01920, EC 2.5.1.16). Catalysed by spermidine synthase: speE (DMR38_14335).
4) 5'-Methylthioadenosine => 5-Methylthio-D-ribose. 5'-Methylthioadenosine + H2O <=> Adenine + 5-Methylthio-D-ribose (R01401, EC 3.2.2.9). Catalysed by adenosylhomocysteine nucleosidase: DMR38_04990.
5) 5-Methylthio-D-ribose => S-Methyl-5-thio-D-ribose 1-phosphate. ATP + 5-Methylthio-D-ribose <=> ADP + S-Methyl-5-thio-D-ribose 1-phosphate (R04143, EC 2.7.1.100). Catalysed by 5-methylthioribose kinase: DMR38_07830.
  Alternative to steps 4-5: 5'-Methylthioadenosine => S-Methyl-5-thio-D-ribose 1-phosphate. 5'-Methylthioadenosine + Orthophosphate <=> Adenine + S-Methyl-5-thio-D-ribose 1-phosphate (R01402, EC 2.4.2.28). Catalysed by purine-nucleoside/S-methyl-5'-thioadenosine phosphorylase / adenosine deaminase: pgeF (DMR38_06250).
6) S-Methyl-5-thio-D-ribose 1-phosphate <=> S-Methyl-5-thio-D-ribulose 1-phosphate (R04420, EC 5.3.1.23). Catalysed by methylthioribose-1-phosphate isomerase: mtnA (DMR38_07835).
7) S-Methyl-5-thio-D-ribulose 1-phosphate => 2,3-Diketo-5-methylthiopentyl-1-phosphate. Reaction R07392. No gene is listed for this step.
8) 2,3-Diketo-5-methylthiopentyl-1-phosphate => 2-Hydroxy-3-keto-5-methylthiopentenyl-1-phosphate. Reaction R07393. No gene is listed for this step.
9) 2-Hydroxy-3-keto-5-methylthiopentenyl-1-phosphate => 1,2-Dihydroxy-5-(methylthio)pent-1-en-3-one. Reaction R07394. No gene is listed for this step.
10) 1,2-Dihydroxy-5-(methylthio)pent-1-en-3-one => 4-Methylthio-2-oxobutanoic acid. Reaction R07364. No gene is listed for this step.
11) 4-Methylthio-2-oxobutanoic acid => L-Methionine. Reaction R07396 or R12507. No gene is listed for this step.

[Cysteine biosynthesis, methionine => cysteine (module M00609, partly present)]
1) L-Methionine => S-Adenosyl-L-methionine. Reaction R00177 (DMR38_01180), as in step 1 of module M00034.
2) S-Adenosyl-L-methionine => S-Adenosyl-L-homocysteine. Reaction R10404. No gene is listed for this step.
3) S-Adenosyl-L-homocysteine => S-Ribosyl-L-homocysteine. S-Adenosyl-L-homocysteine + H2O <=> S-Ribosyl-L-homocysteine + Adenine (R00194, EC 3.2.2.9). Catalysed by adenosylhomocysteine nucleosidase: DMR38_04990.
4) S-Ribosyl-L-homocysteine => L-Homocysteine. S-Ribosyl-L-homocysteine <=> (S)-4,5-Dihydroxypentane-2,3-dione + L-Homocysteine (R01291, EC 4.4.1.21). Catalysed by S-ribosylhomocysteine lyase: DMR38_12165.
5) L-Homocysteine => L-Cystathionine. Reaction R10305. No gene is listed for this step.
6) L-Cystathionine <=> L-Cysteine. Reaction R01001. No gene is listed for this step.

[Further reactions]
  Methanethiol => L-Methionine. O-Acetyl-L-homoserine + Methanethiol <=> L-Methionine + Acetate (R00651, EC 2.5.1.49). Catalysed by O-acetylhomoserine (thiol)-lyase: DMR38_03160, DMR38_09800.
  L-Homoserine => O-Acetyl-L-homoserine. Acetyl-CoA + L-Homoserine <=> CoA + O-Acetyl-L-homoserine (R01776, EC 2.3.1.31). Catalysed by homoserine O-succinyltransferase/O-acetyltransferase: metA.
  O-Acetyl-L-homoserine => L-Homocysteine. O-Acetyl-L-homoserine + Hydrogen sulfide <=> L-Homocysteine + Acetate (R01287, EC 2.5.1.49). Catalysed by O-acetylhomoserine (thiol)-lyase: DMR38_03160, DMR38_09800.
  O-Acetyl-L-homoserine => L-Homocysteine. O-Acetyl-L-homoserine + Thiosulfate + Thioredoxin + H+ <=> L-Homocysteine + Sulfite + Thioredoxin disulfide + Acetate (R02026). Catalysed by O-acetylhomoserine (thiol)-lyase: DMR38_03160, DMR38_09800.
  2-Oxobutanoate <=> (S)-2-Aminobutanoate. (S)-2-Aminobutanoate + 2-Oxoglutarate <=> 2-Oxobutanoate + L-Glutamate (R10991, EC 2.6.1.42). Catalysed by branched-chain amino acid aminotransferase: DMR38_04130, DMR38_04410.
  3-Sulfino-L-alanine <=> L-Alanine + Sulfur dioxide (R00863, EC 4.1.1.12). Catalysed by aspartate 4-decarboxylase: aspD (DMR38_16645).
  3-Sulfino-L-alanine => 3-Sulfinylpyruvate. 3-Sulfino-L-alanine + 2-Oxoglutarate <=> 3-Sulfinylpyruvate + L-Glutamate (R02619, EC 2.6.1.1). Catalysed by aspartate aminotransferase: DMR38_06755, DMR38_10925; aspartate aminotransferase: DMR38_01955.
  L-Cysteine <=> Mercaptopyruvate. L-Cysteine + 2-Oxoglutarate <=> Mercaptopyruvate + Glutamate (R00896, EC 2.6.1.1). Catalysed by aspartate aminotransferase: DMR38_06755, DMR38_10925; aspartate aminotransferase: DMR38_01955.
  L-Cysteate <=> 3-Sulfopyruvate. L-Cysteate + 2-Oxoglutarate <=> 3-Sulfopyruvate + L-Glutamate (R02433, EC 2.6.1.1). Catalysed by aspartate aminotransferase: DMR38_06755, DMR38_10925; aspartate aminotransferase: DMR38_01955.
  L-Cysteine <=> D-Cysteine (R00903, EC 5.1.1.10). Catalysed by amino-acid racemase: DMR38_14940.
  L-Serine => Dehydroalanine. L-Serine <=> Dehydroalanine + H2O (R00590, EC 4.3.1.17). Catalysed by L-serine dehydratase: sdaAA (DMR38_16630), sdaAB (DMR38_16635).
  3-Phosphonooxypyruvate <=> 3-Phospho-D-glycerate. 3-Phospho-D-glycerate + NAD+ <=> 3-Phosphonooxypyruvate + NADH + H+ (R01513, EC 1.1.1.95). Catalysed by D-3-phosphoglycerate dehydrogenase / 2-oxoglutarate reductase: DMR38_00405, DMR38_05825, DMR38_15495, DMR38_16430.
  O-Phospho-L-serine => L-Cysteine. O-Phospho-L-serine + Hydrogen sulfide <=> L-Cysteine + Orthophosphate (R07274, EC 2.5.1.47). Catalysed by cysteine synthase: cysK, DMR38_03945.

[Modules complete in this genome]
  Cysteine biosynthesis, serine => cysteine (M00021)
